Pentose and glucuronate interconversions - Streptomyces chromofuscus
KEGG pathway schf00040
Organism: Streptomyces chromofuscus (Prokaryotes > Bacteria > Actinomycetota > Streptomyces)
The steps and any description are KEGG's general ones. This genome's genes are matched to them by orthology.
Only part of this genome's gene assignments is listed here.
Class: Metabolism > Carbohydrate metabolism

Reactions:
UDP-glucose <=> UDP-glucuronate. UDP-glucose + H2O + 2 NAD+ <=> UDP-glucuronate + 2 NADH + 2 H+ (R00286, EC 1.1.1.22). Catalysed by UDPglucose 6-dehydrogenase: IPT68_14765.
D-Xylulose <=> D-Xylulose 5-phosphate. ATP + D-Xylulose <=> ADP + D-Xylulose 5-phosphate (R01639, EC 2.7.1.17). Catalysed by xylulokinase: xylB (IPT68_05000), IPT68_11850.
D-Glucose 1-phosphate => UDP-glucose. UTP + D-Glucose 1-phosphate <=> Diphosphate + UDP-glucose (R00289, EC 2.7.7.9). Catalysed by UTP--glucose-1-phosphate uridylyltransferase: IPT68_11975, galU (IPT68_15665).
L-Xylulose <=> L-Xylulose 1-phosphate. ATP + L-Xylulose <=> ADP + L-Xylulose 1-phosphate (R01902, EC 2.7.1.5). Catalysed by rhamnulokinase: IPT68_32890.
L-Xylulose <=> L-Lyxose (R01906, EC 5.3.1.-). Catalysed by L-rhamnose isomerase / sugar isomerase: rhaI (IPT68_32900).
D-Xylose <=> D-Xylulose (R01432, EC 5.3.1.5). Catalysed by xylose isomerase: xylA (IPT68_04995).
Xylitol => D-Xylose. Xylitol + Oxygen <=> D-Xylose + Hydrogen peroxide (R07152, EC 1.1.3.41). Catalysed by alditol oxidase: IPT68_28830.
2-Dehydro-3-deoxy-D-gluconate <=> (4S)-4,6-Dihydroxy-2,5-dioxohexanoate. 2-Dehydro-3-deoxy-D-gluconate + NAD+ <=> (4S)-4,6-Dihydroxy-2,5-dioxohexanoate + NADH + H+ (R01542, EC 1.1.1.127). Catalysed by 2-dehydro-3-deoxy-D-gluconate 5-dehydrogenase: IPT68_07550.
D-Ribulose 5-phosphate <=> D-Xylulose 5-phosphate (R01529, EC 5.1.3.1). Catalysed by ribulose-phosphate 3-epimerase: rpe (IPT68_06390).
D-Ribitol 5-phosphate <=> D-Ribulose 5-phosphate. D-Ribitol 5-phosphate + NADP+ <=> D-Ribulose 5-phosphate + NADPH + H+ (R01525, EC 1.1.1.405). Catalysed by ribitol-5-phosphate 2-dehydrogenase (NADP+) / D-ribitol-5-phosphate cytidylyltransferase: IPT68_12435.
D-Ribulose 1-phosphate <=> Glycerone phosphate + Glycolaldehyde (R12696, EC 4.1.2.17). Catalysed by L-fuculose-phosphate aldolase: IPT68_08500.
D-Ribitol 5-phosphate <=> CDP-ribitol. CTP + D-Ribitol 5-phosphate <=> Diphosphate + CDP-ribitol (R02921, EC 2.7.7.40). Catalysed by ribitol-5-phosphate 2-dehydrogenase (NADP+) / D-ribitol-5-phosphate cytidylyltransferase: IPT68_12435.
